Tryptophan metabolism - Sphingobacterium psychroaquaticum
KEGG pathway spsc00380
Organism: Sphingobacterium psychroaquaticum (Prokaryotes > Bacteria > Bacteroidota > Sphingobacterium)
Genes are placed on KEGG's reference pathway by orthology. The organism may not use every step.
Class: Metabolism > Amino acid metabolism

[Reactions]
* 3-Hydroxyanthranilate => Cinnavalininate. 2 3-Hydroxyanthranilate + 4 Oxygen <=> Cinnavalininate + 2 Superoxide + 2 Hydrogen peroxide + 2 H+ (R02670, EC 1.11.1.6). Catalysed by catalase: E2P86_01470.
* Indole-3-acetaldehyde => Indole-3-acetate. Indole-3-acetaldehyde + NAD+ + H2O <=> Indole-3-acetate + NADH + H+ (R02678, EC 1.2.1.3). Catalysed by aldehyde dehydrogenase (NAD+): E2P86_05450.
* 2-Oxoadipate => Glutaryl-CoA. 2-Oxoadipate + CoA + NAD+ <=> Glutaryl-CoA + CO2 + NADH + H+ (R01933, EC 1.2.1.-). Catalysed by dihydrolipoyl dehydrogenase: lpdA (E2P86_15130), lpdA (E2P86_15145); 2-oxoglutarate dehydrogenase E2 component (dihydrolipoamide succinyltransferase): odhB (E2P86_13240), E2P86_05065.
* Glutaryl-CoA => Crotonoyl-CoA. Glutaryl-CoA + Electron-transferring flavoprotein <=> Crotonoyl-CoA + Reduced electron-transferring flavoprotein + CO2 (R02488, EC 1.3.8.6). Catalysed by glutaryl-CoA dehydrogenase: E2P86_15280.
* Crotonoyl-CoA => (S)-3-Hydroxybutanoyl-CoA. (S)-3-Hydroxybutanoyl-CoA <=> Crotonoyl-CoA + H2O (R03026, EC 4.2.1.17). Catalysed by 3-hydroxyacyl-CoA dehydrogenase / enoyl-CoA hydratase / 3-hydroxybutyryl-CoA epimerase: E2P86_05385, E2P86_04785.
* (S)-3-Hydroxybutanoyl-CoA => Acetoacetyl-CoA. (S)-3-Hydroxybutanoyl-CoA + NAD+ <=> Acetoacetyl-CoA + NADH + H+ (R01975, EC 1.1.1.35). Catalysed by 3-hydroxyacyl-CoA dehydrogenase: E2P86_06330; 3-hydroxyacyl-CoA dehydrogenase / enoyl-CoA hydratase / 3-hydroxybutyryl-CoA epimerase: E2P86_05385, E2P86_04785.
* Acetoacetyl-CoA => Acetyl-CoA. 2 Acetyl-CoA <=> CoA + Acetoacetyl-CoA (R00238, EC 2.3.1.9). Catalysed by acetyl-CoA C-acetyltransferase: E2P86_05430.
* 5-Hydroxyindoleacetaldehyde => 5-Hydroxyindoleacetate. 5-Hydroxyindoleacetaldehyde + NAD+ + H2O <=> 5-Hydroxyindoleacetate + H+ + NADH (R04903, EC 1.2.1.3). Catalysed by aldehyde dehydrogenase (NAD+): E2P86_05450.
